# Basal transcription factors - Cenarchaeum symbiosum
KEGG pathway csy03022
Organism: Cenarchaeum symbiosum (Prokaryotes > Archaea > Nitrososphaerota > Cenarchaeum)
Genes are placed on KEGG's reference pathway by orthology. The organism may not use every step.
Class: Genetic Information Processing > Transcription

[Genes]
  CENSYa_1876: transcription initiation factor TFIIB [K03124]
  CENSYa_1884: transcription initiation factor TFIIB [K03124]
  CENSYa_1332: transcription initiation factor TFIIB [K03124]
  CENSYa_1413: transcription initiation factor TFIIB [K03124]
  CENSYa_1825: transcription initiation factor TFIIB [K03124]
  CENSYa_1234: TATA-box binding protein (TBP), component of TFIID and TFIIIB [K03120]
  CENSYa_1178: TATA-box binding protein (TBP), component of TFIID and TFIIIB [K03120]
  CENSYa_0092: TATA-box binding protein (TBP), component of TFIID and TFIIIB [K03120]
  CENSYa_1760: transcription initiation factor IIE, alpha subunit [K03136]
